# DNA damage response > nucleotide excision repair (NER) > multi-functional TFIIh complex > core module > subunit TFB5

Organism: Coffea canephora
Source: MapMan bin assignment (PLAZA 5.0)

Genes assigned to this bin (1):
- Cc08_g13390

Identifier: 14.6.3.2.7
Parent bin: DNA damage response > nucleotide excision repair (NER) > multi-functional TFIIh complex > core module
